Organism: Helicocarpus griseus UAMH5409. Proteins placed by automatic annotation (unreviewed entries).

Sub-pathway: acetoacetate from (S)-3-hydroxy-3-methylglutaryl-CoA
Step 1 of 1: hydroxymethylglutaryl-CoA lyase (EC 4.1.3.4). Genes: AJ79_04029 (A0A2B7XV32)
  (3S)-3-hydroxy-3-methylglutaryl-CoA = acetoacetate + acetyl-CoA [RHEA:24404]

Pathway: (S)-3-hydroxy-3-methylglutaryl-CoA degradation (metabolic intermediate metabolism) in Helicocarpus griseus UAMH5409.
